A KEGG organism pathway
Organism: Fulmarus glacialis (Northern fulmar) (Eukaryotes > Animals > Birds > other Neoaves)
The steps and any description are KEGG's general ones. This genome's genes are matched to them by orthology.

## Reaction sequence 1 (genes listed for only part of it)
Step 1: D-Galactose <=> alpha-D-Galactose (R10619, EC 5.1.3.3). Catalysed by aldose 1-epimerase: GALM (104069617).
Step 2: alpha-D-Galactose => alpha-D-Galactose 1-phosphate. Reaction R01092. No gene is listed for this step.
Step 3: alpha-D-Galactose 1-phosphate + UDP-glucose <=> UDP-alpha-D-galactose + D-Glucose 1-phosphate. UDP-glucose + alpha-D-Galactose 1-phosphate <=> D-Glucose 1-phosphate + UDP-alpha-D-galactose (R00955, EC 2.7.7.12). Catalysed by UDPglucose--hexose-1-phosphate uridylyltransferase: GALT (104078559).
Step 4: UDP-alpha-D-galactose <=> UDP-glucose. UDP-glucose <=> UDP-alpha-D-galactose (R00291, EC 5.1.3.2). Catalysed by UDP-glucose 4-epimerase: GALE (104075271).

## Further reactions
  D-Galactose <=> Galactitol. D-Galactose + NADH + H+ <=> Galactitol + NAD+ (R01093, EC 1.1.1.21). Catalysed by aldehyde reductase: 104069388, 104069389, 104073477, 104076866, 104084042.
  D-Tagatose 6-phosphate <=> D-Tagatose 1,6-bisphosphate. D-Tagatose 6-phosphate + ATP <=> D-Tagatose 1,6-bisphosphate + ADP (R03236, EC 2.7.1.11). Catalysed by 6-phosphofructokinase 1: PFKP (104080018).
  D-Tagatose 6-phosphate <=> D-Tagatose 1,6-bisphosphate. CTP + D-Tagatose 6-phosphate <=> CDP + D-Tagatose 1,6-bisphosphate (R03237, EC 2.7.1.11). Catalysed by 6-phosphofructokinase 1: PFKP.
  D-Tagatose 6-phosphate <=> D-Tagatose 1,6-bisphosphate. UTP + D-Tagatose 6-phosphate <=> UDP + D-Tagatose 1,6-bisphosphate (R03238, EC 2.7.1.11). Catalysed by 6-phosphofructokinase 1: PFKP.
  D-Tagatose 6-phosphate <=> D-Tagatose 1,6-bisphosphate. ITP + D-Tagatose 6-phosphate <=> IDP + D-Tagatose 1,6-bisphosphate (R03239, EC 2.7.1.11). Catalysed by 6-phosphofructokinase 1: PFKP.
  D-Galactose <=> Galactitol. D-Galactose + NADPH + H+ <=> Galactitol + NADP+ (R01095, EC 1.1.1.21). Catalysed by aldehyde reductase: 104069388, 104069389, 104073477, 104076866, 104084042.
  UDP-alpha-D-galactose => Lactose. UDP-alpha-D-galactose + D-Glucose <=> UDP + Lactose (R00503, EC 2.4.1.22). Catalysed by beta-1,4-galactosyltransferase 1: B4GALT1 (104075898).
  Lactose => alpha-D-Glucose + D-Galactose. Lactose + H2O <=> alpha-D-Glucose + D-Galactose (R01678, EC 3.2.1.108, 3.2.1.23). Catalysed by lactase-phlorizin hydrolase: LCT (104076580); beta-galactosidase: GLB1 (104073248).
  alpha-D-Glucose <=> alpha-D-Glucose 6-phosphate. ATP + alpha-D-Glucose <=> ADP + alpha-D-Glucose 6-phosphate (R01786, EC 2.7.1.1). Catalysed by hexokinase: 104075276, HK1 (104076885), 104078584, HKDC1 (104083944).
  alpha-D-Glucose 6-phosphate <=> alpha-D-Glucose. alpha-D-Glucose 6-phosphate + H2O <=> alpha-D-Glucose + Orthophosphate (R01788, EC 3.1.3.9). Catalysed by glucose-6-phosphatase: 104074953, G6PC2 (104079791).
  alpha-D-Galactosyl-(1->3)-1D-myo-inositol <=> D-Galactose + myo-Inositol. alpha-D-Galactosyl-(1->3)-1D-myo-inositol + H2O <=> myo-Inositol + D-Galactose (R01194, EC 3.2.1.22). Catalysed by alpha-galactosidase: GLA (104074308).
  Raffinose => Sucrose. Raffinose + H2O <=> D-Galactose + Sucrose (R01103, EC 3.2.1.22). Catalysed by alpha-galactosidase: GLA.
  Sucrose => D-Glucose + D-Fructose. Sucrose + H2O <=> D-Fructose + D-Glucose (R00801, EC 3.2.1.20). Catalysed by alpha-glucosidase: 104076702; lysosomal alpha-glucosidase: GAA (104080469); neutral alpha-glucosidase C: 104080461.
  Melibiose => D-Galactose + D-Glucose. Melibiose + H2O <=> D-Galactose + D-Glucose (R01101, EC 3.2.1.22). Catalysed by alpha-galactosidase: GLA.
  Stachyose => D-Galactose + Raffinose. Stachyose + H2O <=> Raffinose + D-Galactose (R03634, EC 3.2.1.22). Catalysed by alpha-galactosidase: GLA.
  D-Gal alpha 1->6D-Gal alpha 1->6D-Glucose => Melibiose + D-Galactose. D-Gal alpha 1->6D-Gal alpha 1->6D-Glucose + H2O <=> D-Galactose + Melibiose (R05549, EC 3.2.1.22). Catalysed by alpha-galactosidase: GLA.
  D-Glucose 1-phosphate <=> UDP-glucose. UTP + D-Glucose 1-phosphate <=> Diphosphate + UDP-glucose (R00289, EC 2.7.7.9). Catalysed by UTP--glucose-1-phosphate uridylyltransferase: UGP2 (104076530).
  D-Glucose 1-phosphate <=> alpha-D-Glucose 6-phosphate (R00959, EC 5.4.2.2). Catalysed by phosphoglucomutase: PGM1 (104075397); phosphoglucomutase / phosphopentomutase: PGM2 (104080414).
  3-beta-D-Galactosyl-sn-glycerol <=> Glycerol + D-Galactose. 3-beta-D-Galactosyl-sn-glycerol + H2O <=> D-Galactose + Glycerol (R01104, EC 3.2.1.22). Catalysed by alpha-galactosidase: GLA.
  Epimelibiose <=> D-Mannose + D-Galactose. Epimelibiose + H2O <=> D-Mannose + D-Galactose (R01329, EC 3.2.1.22). Catalysed by alpha-galactosidase: GLA.
  Melibiitol <=> D-Sorbitol + D-Galactose. Melibiitol + H2O <=> D-Sorbitol + D-Galactose (R02926, EC 3.2.1.22). Catalysed by alpha-galactosidase: GLA.

Name of this pathway: Galactose metabolism - Fulmarus glacialis (Northern fulmar)
KEGG pathway fga00052
Class: Metabolism > Carbohydrate metabolism
